Porphyrin and chlorophyll metabolism in unclassified Bacteroidales [Alistipes] sp. CAG:435 (metagenomic species pangenome msp_0064)
Subsystem of Gut microbiome atlas model msp_0064, a genome-scale metabolic model of unclassified Bacteroidales [Alistipes] sp. CAG:435 (metagenomic species pangenome msp_0064). It holds 26 reactions.
The model file names no subsystems; reactions are grouped by the subsystem or pathway that their identifiers have in BiGG, VMH, KEGG or MetaCyc, so a group may be only a fragment of its pathway.

- 2 5-Aminolevulinate → 2 H2O + H+ + Porphobilinogen in the cytosol. 5-Aminolevulinate hydro-lyase(adding 5-aminolevulinate and (EC 4.2.1.24), no gene assigned.
- H2O + 4 Porphobilinogen → 4 NH3 + Hydroxymethylbilane in the cytosol. Porphobilinogen ammonia-lyase (polymerizing) (EC 2.5.1.61, 4.3.1.8), no gene assigned.
- Hydroxymethylbilane ⇌ H2O + UroporphyrinogenIII in the cytosol. Hydroxymethylbilane hydro-lyase(cyclizing) (EC 4.2.1.75), no gene assigned.
- 4 H+ + UroporphyrinogenIII ⇌ 4 CO2 + CoproporphyrinogenIII in the cytosol. Uroporphyrinogen-III carboxy-lyase (EC 4.1.1.37), no gene assigned.
- 2 S-Adenosyl-L-methionine + CoproporphyrinogenIII ⇌ 2 CO2 + 2 L-Methionine + ProtoporphyrinogenIX + 2 5'-Deoxyadenosine in the cytosol. coproporphyrinogen-III:S-adenosyl-L-methionine (EC 1.3.99.22), no gene assigned.
- Protoporphyrin + Fe2+ → Heme + 2 H+ in the cytosol. Protoporphyrin ferro-lyase (EC 4.99.1.1), no gene assigned.
- 5-Aminolevulinate ⇌ L-Glutamate1-semialdehyde in the cytosol. (S)-4-Amino-5-oxopentanoate 4,5-aminomutase (EC 5.4.3.8), no gene assigned.
- NADPH + H+ + L-Glutamyl-tRNA-Glu ⇌ NADP + L-Glutamate1-semialdehyde + tRNA-Glu in the cytosol. L-glutamate-semialdehyde: NADP+ (EC 1.2.1.70), no gene assigned.
- ATP + L-Glutamate + H+ + tRNA-Glu → PPi + AMP + L-Glutamyl-tRNA-Glu in the cytosol. L-Glutamate:tRNA(Glu) ligase (AMP-forming) (EC 6.1.1.17, 6.1.1.24), no gene assigned.
- Nicotinate ribonucleotide + Dimethylbenzimidazole ⇌ H+ + Niacin + alpha-Ribazole 5'-phosphate in the cytosol. Nicotinate-nucleotide:dimethylbenzimidazole (EC 2.4.2.21), no gene assigned.
- H2O + alpha-Ribazole 5'-phosphate → Phosphate + H+ + alpha-Ribazole in the cytosol. alpha-ribazole 5-phosphate phosphatase (EC 3.1.3.73), no gene assigned.
- alpha-Ribazole + Adenosylcobinamide-GDP ⇌ GMP + Calomide in the cytosol. Adenosylcobalamin 5'-phosphate synthase (EC 2.7.8.26), no gene assigned.
- 4 H+ + UroporphyrinogenI ⇌ 4 CO2 + CoproporphyrinogenI in the cytosol. Uroporphyrinogen I carboxy-lyase (EC 4.1.1.37), no gene assigned.
- 2 S-Adenosyl-L-methionine + Precorrin 6B ⇌ CO2 + 2 S-Adenosyl-homocysteine + 2 H+ + Precorrin 8 in the cytosol. S-Adenosyl-L-methionine:1-precorrin-6Y C5,15-methyltransferase (EC 2.1.1.132), no gene assigned.
- S-Adenosyl-L-methionine + Precorrin 3B ⇌ S-Adenosyl-homocysteine + 2 H+ + Precorrin 4 in the cytosol. S-Adenosyl-L-methionine:precorrin-3B C17-methyltransferase (EC 2.1.1.131), no gene assigned.
- S-Adenosyl-L-methionine + Precorrin 4 ⇌ S-Adenosyl-homocysteine + H+ + Precorrin 5 in the cytosol. S-adenosyl-L-methionine:precorrin-4 C11 methyltransferase (EC 2.1.1.133), no gene assigned.
- S-Adenosyl-L-methionine + Cobalt-precorrin 3 ⇌ S-Adenosyl-homocysteine + H+ + Cobalt-precorrin 4 in the cytosol. precorrin-3B C17-methyltransferase (EC 2.1.1.131), no gene assigned.
- S-Adenosyl-L-methionine + Cobalt-precorrin 4 ⇌ S-Adenosyl-homocysteine + Cobalt-precorrin 5 in the cytosol. cobalt-precorrin-4 methyltransferase (EC 2.1.1.133), no gene assigned.
- ADP + H+ + Adenosyl cobinamide phosphate → ATP + Adenosyl cobinamide in the cytosol. Adenosyl cobinamide kinase (EC 2.7.1.156), no gene assigned.
- GTP + H+ + Adenosyl cobinamide phosphate ⇌ PPi + Adenosylcobinamide-GDP in the cytosol. Adenosyl cobinamide phosphate guanyltransferase (EC 2.7.7.62), no gene assigned.
- 4 H2O + 4 ATP + 4 L-Glutamine + Adenosyl cobyrinate diamide ⇌ 4 ADP + 4 Phosphate + 4 L-Glutamate + 4 H+ + Adenosylcobyric acid in the cytosol. adenosylcobyric acid synthase (glutamine-hydrolysing) (EC 6.3.5.10), no gene assigned.
- 2 H2O + 2 ATP + 2 L-Glutamine + Hydrogenobyrinate ⇌ 2 ADP + 2 Phosphate + 2 L-Glutamate + 2 H+ + Hydrogenobyrinate diamide in the cytosol. rxn06887 (EC 6.3.5.9), no gene assigned.
- 2 H2O + 2 ATP + 2 L-Glutamine + Cobyrinate ⇌ 2 ADP + 2 Phosphate + 2 L-Glutamate + 2 H+ + Cob(II)yrinate diamide in the cytosol. rxn06979 (EC 6.3.1.-), no gene assigned.
- H2O + ATP + Co2+ + Hydrogenobyrinate diamide ⇌ ADP + Phosphate + 2 H+ + Cob(II)yrinate diamide in the cytosol. cobaltochelatase (EC 6.6.1.2), no gene assigned.
- H+ + L-Threonine phosphate → CO2 + (R)-1-Aminopropan-2-yl phosphate in the cytosol. L-threonine-O-3-phosphate carboxy-lyase (EC 4.1.1.81), no gene assigned.
- GDP + H+ + Adenosyl cobinamide phosphate → GTP + Adenosyl cobinamide in the cytosol. rxn04413 (EC 2.7.1.156), no gene assigned.